A KEGG organism pathway
Organism: Flagellimonas aurea (Prokaryotes > Bacteria > Bacteroidota > Flagellimonas)
The steps and any description are KEGG's general ones. This genome's genes are matched to them by orthology.
Only part of this genome's gene assignments is listed here.

## Interactions and regulation (reference wiring, genes placed by orthology)
  Orthophosphate is linked to ABWH94_11635 [phoR] (relation type not given).

## Genes
  ABWH94_01425: cbb3-type cytochrome c oxidase N-terminal domain-containing protein [K00406]
  dnaA (ABWH94_11520): chromosomal replication initiator protein [K02313]
  rpoN (ABWH94_01250): RNA polymerase sigma-54 factor [K03092]
  ABWH94_11635: HAMP domain-containing sensor histidine kinase [K07636; EC 2.7.13.3]
  ABWH94_16180: efflux RND transporter permease subunit [K07787]
  ABWH94_07120: TRAP transporter substrate-binding protein [K11688]
  ABWH94_18480: TRAP transporter substrate-binding protein [K11688]
  ABWH94_11515: low molecular weight protein-tyrosine-phosphatase [K25307; EC 3.1.3.48]

This pathway is Two-component system - Flagellimonas aurea.
KEGG pathway faw02020
Class: Environmental Information Processing > Signal transduction

Two-component signal transduction systems enable bacteria to sense, respond, and adapt to changes in their environment or in their intracellular state. Each two-component system consists of a sensor protein-histidine kinase (HK) and a response regulator (RR). In the prototypical two-component pathway, the sensor HK phosphorylates its own conserved His residue in response to a signal(s) in the environment. Subsequently, the phosphoryl group of HK is transferred onto a specific Asp residue on the RR. The activated RR can then effect changes in cellular physiology, often by regulating gene expression. Two-component pathways thus often enable cells to sense and respond to stimuli by inducing changes in transcription.
